Alginate biosynthesis in Haloechinothrix aidingensis

Class: Glycan biosynthesis. Proteins placed by automatic annotation (unreviewed entries).

Other members. Genes: H0B56_18345 (A0A838ADY1)
